Organism: Homo sapiens
Evidence: text mining, prediction, high-throughput screens or automatic expansion of pathway diagrams; not curated as such by hand

Text-mined or predicted regulation:
E2F4 (Transcription factor E2F4) regulates transcription of [this gene product] [HTRIdb, PAZAR, DoRothEA confidence D; PMID 17531812]
RUNX1 (Runt-related transcription factor 1) regulates transcription of [this gene product] [PAZAR, DoRothEA confidence D; PMID 20019798]
Transcription factors without a cited paper, each regulates transcription of [this gene product]: CEBPA [HOCOMOCO, PAZAR, DoRothEA confidence C]; CTCF [ENCODE-proximal, PAZAR, DoRothEA confidence D]; CTCFL, MEF2A, NR2C2, SRF, TAF1, YY1 [ENCODE-proximal]; EGR1, ETS1, FOXA1, GATA2, GATA3, SPI1, TFAP2C [PAZAR, DoRothEA confidence D]; MEF2C [ENCODE-proximal, ReMap, DoRothEA confidence D]; SNAPC4 [ReMap, DoRothEA confidence D]

Target: METTL25
Identifier: Q8N6Q8
Protein name: Probable methyltransferase-like protein 25